Teichoic acid biosynthesis - Iamia sp. SCSIO 61187
KEGG pathway iam00552
Organism: Iamia sp. SCSIO 61187 (Prokaryotes > Bacteria > Actinomycetota > Iamia)
Genes are placed on KEGG's reference pathway by orthology. The organism may not use every step.
Class: Metabolism > Glycan biosynthesis and metabolism

Teichoic acids (TAs) are a class of cell surface glycopolymers found in the cell wall of Gram-positive bacteria. They are anionic polymers consisting of glycerol phosphate (GroP) or ribitol phosphate (RboP) repeat units linked by phosphodiester bonds. There are two types of teichoic acids: wall teichoic acid (WTA), which is attached to peptidoglycan by a disaccharide linkage unit, and lipoteichoic acid (LTA), which is attached to the plasma membrane by the Glc-DAG anchor. The repat units of both WTA and LTA may further be modified by glycosyl residues and/or D-alanine esters, generating structural variations.

Reactions:
- di-trans,poly-cis-Undecaprenyl diphosphate => di-trans,poly-cis-Undecaprenyl phosphate. di-trans,poly-cis-Undecaprenyl diphosphate + H2O <=> di-trans,poly-cis-Undecaprenyl phosphate + Orthophosphate (R05627, EC 3.6.1.27). Catalysed by undecaprenyl-diphosphatase: HC251_16645.
- UDP-N-acetyl-D-glucosamine + di-trans,poly-cis-Undecaprenyl phosphate => N-Acetyl-alpha-D-glucosaminyl-diphospho-ditrans,octacis-undecaprenol. UDP-N-acetyl-D-glucosamine + di-trans,poly-cis-Undecaprenyl phosphate <=> N-Acetyl-alpha-D-glucosaminyl-diphospho-ditrans,octacis-undecaprenol + UMP (R12859, EC 2.7.8.33). Catalysed by UDP-GlcNAc:undecaprenyl-phosphate/decaprenyl-phosphate GlcNAc-1-phosphate transferase: HC251_20630.
